LPS lipid A biosynthesis in Nonomuraea polychroma

Class: Bacterial outer membrane biogenesis. Proteins placed by automatic annotation (unreviewed entries).

Member: UDP-N-acetylglucosamine diphosphorylase (EC 2.7.7.23); glucosamine-1-phosphate N-acetyltransferase (EC 2.3.1.157). Genes: glmU (EDD27_7552, A0A438MG87)
  N-acetyl-alpha-D-glucosamine 1-phosphate + UTP + H(+) = UDP-N-acetyl-alpha-D-glucosamine + diphosphate [RHEA:13509]
  alpha-D-glucosamine 1-phosphate + acetyl-CoA = N-acetyl-alpha-D-glucosamine 1-phosphate + CoA + H(+) [RHEA:13725]
